# NUDT8
Organism: Homo sapiens
Evidence: text mining, prediction, high-throughput screens or automatic expansion of pathway diagrams; not curated as such by hand
Identifier: Q8WV74
Protein name: Mitochondrial coenzyme A diphosphatase NUDT8

Text-mined or predicted regulation:
1. E2F4 (Transcription factor E2F4) regulates transcription of NUDT8 [HTRIdb, PAZAR, DoRothEA confidence D; PMID 17531812]
2. Transcription factors without a cited paper, each regulates transcription of NUDT8: BCL3, JUND, PAX5 [ENCODE-proximal]; CTCF [ENCODE-proximal, PAZAR, DoRothEA confidence D]; ETS1, STAT1 [PAZAR, DoRothEA confidence D]; ETV1, PRDM14, SREBF2 [ReMap, DoRothEA confidence D]; SP4 [HOCOMOCO, JASPAR, ReMap, DoRothEA confidence C]

Intercellular roles and location: intracellular, transmembrane